Organism: Aphanomyces astaci. Proteins placed by automatic annotation (unreviewed entries).

Member: molybdopterin synthase (EC 2.8.1.12). Genes: B5M09_004642 (A0A425CQW1)
  2 [molybdopterin-synthase sulfur-carrier protein]-C-terminal-Gly-aminoethanethioate + cyclic pyranopterin phosphate + H2O = molybdopterin + 2 [molybdopterin-synthase sulfur-carrier protein]-C-terminal Gly-Gly + 2 H(+) [RHEA:26333]
Member: molybdopterin molybdotransferase (EC 2.10.1.1); molybdopterin adenylyltransferase (EC 2.7.7.75). Genes: B5M09_002602 (A0A425D565)
  adenylyl-molybdopterin + molybdate = Mo-molybdopterin + AMP + H(+) [RHEA:35047]
  molybdopterin + ATP + H(+) = adenylyl-molybdopterin + diphosphate [RHEA:31331]
Member: GTP 3',8-cyclase (EC 4.1.99.22). Genes: B5M09_001553 (A0A425DBB4)
  GTP + AH2 + S-adenosyl-L-methionine = (8S)-3',8-cyclo-7,8-dihydroguanosine 5'-triphosphate + 5'-deoxyadenosine + L-methionine + A + H(+) [RHEA:49576]
Member: cyclic pyranopterin monophosphate synthase (EC 4.6.1.17). Genes: B5M09_008267 (A0A397A452)
  (8S)-3',8-cyclo-7,8-dihydroguanosine 5'-triphosphate = cyclic pyranopterin phosphate + diphosphate [RHEA:49580]

Pathway: molybdopterin biosynthesis (cofactor biosynthesis) in Aphanomyces astaci.
